Citric acid cycle in Burkholderia cenocepacia MC0 3
Subsystem of AGORA2 Burkholderia cenocepacia MC0 3, a genome-scale metabolic model of Burkholderia cenocepacia MC0 3, version 2.01. It holds 25 reactions and 33 genes.

1. succinate dehyrdogenase (SUCD4), EC 1.3.99.1
   Flavin adenine dinucleotide reduced + Ubiquinone-8 <=> Flavin adenine dinucleotide oxidized + Ubiquinol-8  (cytosol)
   Genes: ((BCENMC03_RS18170 or BCENMC03_RS30500) and (WP_006479353.1 or BCENMC03_RS18175)) or BCENMC03_RS18185 or BCENMC03_RS18180

2. 3-Carboxy-1-hydroxypropyl-ThPP:lipoamide (3CARLPDH), EC 1.2.4.2
   3-Carboxy-1-hydroxypropyl-ThPP + lipoamide <=> S-Succinyldihydrolipoamide + Thiamine diphosphate  (cytosol)
   Genes: 406425.4.1533_11.peg or 406425.4.1534_12.peg or 406425.4.1535_13.peg

3. 2-oxoglutarate dehydrogenase (r0163c), EC 1.2.4.2
   2-Oxoglutarate + proton + Thiamine diphosphate => 3-Carboxy-1-hydroxypropyl-ThPP + Carbon dioxide  (cytosol)
   Genes: 406425.4.1533_11.peg or 406425.4.1534_12.peg or 406425.4.1535_13.peg

4. ATP-Citrate Lyase (ACITL), EC 2.3.3.8, 4.1.3.6
   ATP + Citrate + Coenzyme A => Acetyl-CoA + ADP + Oxaloacetate + hydrogenphosphate  (cytosol)
   Genes: BCENMC03_RS16440 or WP_012338253.1

5. citrate synthase (CS), EC 2.3.3.1, 2.3.3.16, 2.3.3.3
   Acetyl-CoA + Water + Oxaloacetate => Citrate + Coenzyme A + proton  (cytosol)

6. aconitase (half-reaction A, Citrate hydro-lyase) (ACONTa), EC 4.2.1.3
   Citrate <=> cis-Aconitate + Water  (cytosol)
   Genes: BCENMC03_RS28060 or ((WP_011548110.1 or BCENMC03_RS18215) and BCENMC03_RS18215)

7. aconitase (half-reaction B, Isocitrate hydro-lyase) (ACONTb), EC 4.2.1.3
   cis-Aconitate + Water <=> Isocitrate  (cytosol)
   Genes: BCENMC03_RS28060 or ((WP_011548110.1 or BCENMC03_RS18215) and BCENMC03_RS18215)

8. Isocitrate Dehydrogenase (NADP) (ICDHy), EC 1.1.1.42
   Isocitrate + Nicotinamide adenine dinucleotide phosphate => 2-Oxoglutarate + Carbon dioxide + Nicotinamide adenine dinucleotide phosphate - reduced  (cytosol)
   Genes: 406425.4.2647_10.peg or 406425.4.2647_10.peg or 406425.4.2648_7.peg

9. Isocitrate lyase (ICL), EC 4.1.3.1
   Isocitrate => glyoxylate + Succinate  (cytosol)
   Genes: 406425.4.2138_41.peg or 406425.4.7174_41.peg

10. succinate dehydrogenase (SUCD1i)
   Flavin adenine dinucleotide oxidized + Succinate => Flavin adenine dinucleotide reduced + Fumarate  (cytosol)

11. fumarate reductase (FRD2), EC 1.3.99.1
   Fumarate + Menaquinol 8 => Menaquinone 8 + Succinate  (cytosol)
   Genes: 406425.4.4871_23.peg or 406425.4.4872_22.peg

12. Malate dehydrogenase (menaquinone 8 as acceptor) (MDH3), EC 1.1.5.4
   L-malate + Menaquinone 8 => Menaquinol 8 + Oxaloacetate  (cytosol)
   Genes: 406425.4.5618_40.peg

13. Malate Dehydrogenase (MDH), EC 1.1.1.299, 1.1.1.37
   L-malate + Nicotinamide adenine dinucleotide <=> proton + Nicotinamide adenine dinucleotide - reduced + Oxaloacetate  (cytosol)
   Genes: 406425.4.4876_38.peg or 406425.4.6667_38.peg

14. ITP oxaloacetate carboxy lyase adding ITP phosphoenolpyruvate forming, irreversible (OAACLi)
   ITP(3-) + Oxaloacetate => Carbon dioxide + IDP(3-) + Phosphoenolpyruvate  (cytosol)
   Genes: BCENMC03_RS12880

15. Oxaloacetate synthase, reversible (OAASr), EC 2.3.3.1, 2.3.3.3, 4.1.3.7
   Citrate + Coenzyme A + proton <=> Acetyl-CoA + Water + Oxaloacetate  (cytosol)
   Genes: 406425.4.4869.peg

16. succinate dehydrogenase (irreversible) (menaquinone8) (SUCDimq)
   Menaquinone 8 + Succinate => Fumarate + Menaquinol 8  (cytosol)
   Genes: 406425.4.4873_33.peg or 406425.4.4874_29.peg

17. fumarate reductase (FRD3), EC 1.3.99.1
   2-Demethylmenaquinol 8 + Fumarate => 2-Demethylmenaquinone 8 + Succinate  (cytosol)
   Genes: 406425.4.4871_23.peg or 406425.4.4872_22.peg

18. succinate dehydrogenase (irreversible) (SUCDi), EC 1.3.5.2
   Ubiquinone-8 + Succinate => Fumarate + Ubiquinol-8  (cytosol)
   Genes: 406425.4.4873_33.peg or 406425.4.4874_29.peg

19. fumarate reductase (FRD7), EC 1.3.99.1
   Fumarate + Ubiquinol-8 => Ubiquinone-8 + Succinate  (cytosol)

20. succinyl-CoA synthetase (ADP-forming) (SUCOAS), EC 6.2.1.5
   ATP + Coenzyme A + Succinate <=> ADP + hydrogenphosphate + Succinyl-CoA  (cytosol)
   Genes: 406425.4.2775_20.peg or 406425.4.2776_21.peg

21. succinyl-CoA:enzyme N6-(dihydrolipoyl)lysine S-succinyltransferase, irreversible (r0556ci)
   dihydrolipoamide + Succinyl-CoA => S-Succinyldihydrolipoamide + Coenzyme A  (cytosol)
   Genes: 406425.4.1533_11.peg or 406425.4.1534_12.peg or 406425.4.1535_13.peg

22. Fumarase (FUM), EC 4.2.1.2
   Fumarate + Water <=> L-malate  (cytosol)
   Genes: 406425.4.1080_36.peg or 406425.4.2301_34.peg

23. (S)-Malate:FAD oxidoreductase, irreversible (MALFADOi)
   Flavin adenine dinucleotide oxidized + L-malate => Flavin adenine dinucleotide reduced + Oxaloacetate  (cytosol)
   Genes: BCENMC03_RS21735 or WP_012338933.1

24. Malate dehydrogenase (ubiquinone 8 as acceptor) (MDH2), EC 1.1.5.4
   L-malate + Ubiquinone-8 => Oxaloacetate + Ubiquinol-8  (cytosol)
   Genes: 406425.4.5618_40.peg

25. Citrate Lyase (CITL), EC 4.1.3.6
   Citrate => Acetate + Oxaloacetate  (cytosol)